Alanine and Aspartate Metabolism in Chryseobacterium palustre DSM 21579
Subsystem of EMBL GEMs Chryseobacterium palustre DSM 21579, a genome-scale metabolic model of Chryseobacterium palustre DSM 21579. It holds 7 reactions and 9 genes.
The model file names no subsystems; reactions are grouped by the subsystem or pathway that their identifiers have in BiGG, VMH, KEGG or MetaCyc, so a group may be only a fragment of its pathway.

1. Alanine racemase (ALAR), EC 5.1.1.1
   L-Alanine <-> D-Alanine  (cytosol)
   Genes: WP_027376837.1

2. L-alanine transaminase (ALATA_L), EC 2.6.1.2
   2-Oxoglutarate + L-Alanine <-> L-Glutamate + Pyruvate  (cytosol)
   Genes: WP_027376728.1

3. Aspartate transaminase (ASPTA), EC 2.6.1.1
   2-Oxoglutarate + L-Aspartate <-> L-Glutamate + Oxaloacetate  (cytosol)
   Genes: WP_027376728.1 or WP_027377288.1

4. L-asparaginase (ASNNpp), EC 3.5.1.38
   L-Asparagine + H2O -> L-Aspartate + Ammonium  (periplasm)
   Genes: WP_027377654.1

5. L-asparaginase (ASNN), EC 3.5.1.38
   L-Asparagine + H2O -> L-Aspartate + Ammonium  (cytosol)
   Genes: WP_027376295.1 or WP_027377308.1 or WP_027377654.1

6. Asparagine synthase (glutamine-hydrolysing) (ASNS1), EC 6.3.5.4
   L-Aspartate + ATP + L-Glutamine + H2O -> AMP + L-Asparagine + L-Glutamate + H+ + Diphosphate  (cytosol)
   Genes: WP_027377054.1 or WP_027377627.1

7. L-aspartase (ASPT), EC 4.3.1.1
   L-Aspartate -> Fumarate + Ammonium  (cytosol)
   Genes: WP_027377545.1

Genes: WP_027376837.1, WP_027376728.1, WP_027376295.1, WP_027377308.1, WP_027377654.1, WP_027377054.1, WP_027377627.1, WP_027377545.1, WP_027377288.1